AGORA2 Caecibacter massiliensis DSM 100188: Fatty acid synthesis
Organism: Caecibacter massiliensis DSM 100188
58 reactions and 10 genes.

reaction | equation | compartment | EC | gene rule | PMID
3HAD141: 3-hydroxyacyl-[acyl-carrier-protein] dehydratase (n-C14:1) | (R)-3-hydroxy-cis-myristol-7-eoyl-[acyl-carrier protein] -> H2O + trans-3-cis-7-myristoleoyl-[acyl-carrier protein] | cytosol | 4.2.1.59 | BQ2660_RS08500 | -
3HAD181: 3-hydroxyacyl-[acyl-carrier-protein] dehydratase (n-C18:1) | (R)-3-hydroxy-cis-vacc-11-enoyl-[acyl-carrier protein] -> H2O + trans-3-cis-11-vacceoyl-[acyl-carrier protein] | cytosol | 4.2.1.59 | BQ2660_RS08500 | -
3OAR10M11: 10-methyl-3-oxo-undecanoyl-ACPNADP+ oxidoreductase | 10-methyl-3-oxo-undecanoyl-ACP + H+ + NADPH <-> 10-methyl-3-hydroxy-undecanoyl-ACP + NADP+ | cytosol | 1.1.1.100 | BQ2660_RS06480 or BQ2660_RS07125 | -
3OAR10M12: 10-methyl-3-oxo-dodecanoyl-ACPNADP+ oxidoreductase | 10-methyl-3-oxo-dodecanoyl-ACP + H+ + NADPH <-> 10-methyl-3-hydroxy-dodecanoyl-ACP + NADP+ | cytosol | 1.1.1.100 | BQ2660_RS07125 or BQ2660_RS06480 | -
3OAR11M12: 11-methyl-3-oxo-dodecanoyl-ACPNADP+ oxidoreductase | 11-methyl-3-oxo-dodecanoyl-ACP + H+ + NADPH <-> 11-methyl-3-hydroxy-dodecanoyl-ACP + NADP+ | cytosol | 1.1.1.100 | BQ2660_RS06480 or BQ2660_RS07125 | -
3OAR12M13: 12-methyl-3-oxo-tridecanoyl-ACPNADP+ oxidoreductase | 12-methyl-3-oxo-tridecanoyl-ACP + H+ + NADPH <-> 12-methyl-3-hydroxy-tridecanoyl-ACP + NADP+ | cytosol | 1.1.1.100 | BQ2660_RS06480 or BQ2660_RS07125 | -
3OAR12M14: 12-methyl-3-oxo-tetra-decanoyl-ACPNADP+ oxidoreductase | 12-methyl-3-oxo-tetra-decanoyl-ACP + H+ + NADPH <-> 12-methyl-3-hydroxy-tetra-decanoyl-ACP + NADP+ | cytosol | 1.1.1.100 | BQ2660_RS06480 or BQ2660_RS07125 | -
3HAD12M14: 12-methyl-3-hydroxy-tetra-decanoyl-ACP hydro-lyase | 12-methyl-3-hydroxy-tetra-decanoyl-ACP -> 12-methyl-trans-tetra-dec-2-enoyl-ACP + H2O | cytosol | 4.2.1.59 | BQ2660_RS08500 | -
3OAR13M14: 13-methyl-3-oxo-tetra-decanoyl-ACPNADP+ oxidoreductase | 13-methyl-3-oxo-tetra-decanoyl-ACP + H+ + NADPH <-> 13-methyl-3-hydroxy-tetra-decanoyl-ACP + NADP+ | cytosol | 1.1.1.100 | BQ2660_RS07125 or BQ2660_RS06480 | -
3HAD13M14: 13-methyl-3-hydroxy-tetra-decanoyl-ACP hydro-lyase | 13-methyl-3-hydroxy-tetra-decanoyl-ACP -> 13-methyl-trans-tetra-dec-2-enoyl-ACP + H2O | cytosol | 4.2.1.59 | BQ2660_RS08500 | -
3OAR14M15: 14-methyl-3-oxo-pentadecanoyl-ACPNADP+ oxidoreductase | 14-methyl-3-oxo-pentadecanoyl-ACP + H+ + NADPH <-> 14-methyl-3-hydroxy-pentadecanoyl-ACP + NADP+ | cytosol | 1.1.1.100 | BQ2660_RS07125 or BQ2660_RS06480 | -
3OAR14M16: 14-methyl-3-oxo-hexa-decanoyl-ACPNADP+ oxidoreductase | 14-methyl-3-oxo-hexa-decanoyl-ACP + H+ + NADPH <-> 14-methyl-3-hydroxy-hexa-decanoyl-ACP + NADP+ | cytosol | 1.1.1.100 | BQ2660_RS06480 or BQ2660_RS07125 | -
3OAR15M16: 15-methyl-3-oxo-hexa-decanoyl-ACPNADP+ oxidoreductase | 15-methyl-3-oxo-hexa-decanoyl-ACP + H+ + NADPH <-> 15-methyl-3-hydroxy-hexa-decanoyl-ACP + NADP+ | cytosol | 1.1.1.100 | BQ2660_RS06480 or BQ2660_RS07125 | -
3OAR4M5: 4-methyl-3-oxo-pentanoyl-ACPNADP+ oxidoreductase | 4-methyl-3-oxo-pentanoyl-ACP + H+ + NADPH <-> 4-methyl-3-hydroxy-pentanoyl-ACP + NADP+ | cytosol | 1.1.1.100 | BQ2660_RS07125 or BQ2660_RS06480 | -
3OAR4M6: 4-methyl-3-oxo-hexanoyl-ACPNADP+ oxidoreductase | 4-methyl-3-oxo-hexanoyl-ACP + H+ + NADPH <-> 4-methyl-3-hydroxy-hexanoyl-ACP + NADP+ | cytosol | 1.1.1.100 | BQ2660_RS07125 or BQ2660_RS06480 | -
3OAR5M6: 5-methyl-3-oxo-hexanoyl-ACPNADP+ oxidoreductase | 5-methyl-3-oxo-hexanoyl-ACP + H+ + NADPH <-> 5-methyl-3-hydroxy-hexanoyl-ACP + NADP+ | cytosol | 1.1.1.100 | BQ2660_RS07125 or BQ2660_RS06480 | -
3OAR6M7: 6-methyl-3-oxo-heptanoyl-ACPNADP+ oxidoreductase | 6-methyl-3-oxo-heptanoyl-ACP + H+ + NADPH <-> 6-methyl-3-hydroxy-heptanoyl-ACP + NADP+ | cytosol | 1.1.1.100 | BQ2660_RS07125 or BQ2660_RS06480 | -
3OAR6M8: 6-methyl-3-oxo-octanoyl-ACPNADP+ oxidoreductase | 6-methyl-3-oxo-octanoyl-ACP + H+ + NADPH <-> 6-methyl-3-hydroxy-octanoyl-ACP + NADP+ | cytosol | 1.1.1.100 | BQ2660_RS07125 or BQ2660_RS06480 | -
3HAD6M8: 6-methyl-3-hydroxy-octanoyl-ACP hydro-lyase | 6-methyl-3-hydroxy-octanoyl-ACP -> 6-methyl-trans-oct-2-enoyl-ACP + H2O | cytosol | 4.2.1.59 | BQ2660_RS08500 | -
3OAR7M8: 7-methyl-3-oxo-octanoyl-ACPNADP+ oxidoreductase | 7-methyl-3-oxo-octanoyl-ACP + H+ + NADPH <-> 7-methyl-3-hydroxy-octanoyl-ACP + NADP+ | cytosol | 1.1.1.100 | BQ2660_RS06480 or BQ2660_RS07125 | -
3HAD7M8: 7-methyl-3-hydroxy-octanoyl-ACP hydro-lyase | 7-methyl-3-hydroxy-octanoyl-ACP -> 7-methyl-trans-oct-2-enoyl-ACP + H2O | cytosol | 4.2.1.59 | BQ2660_RS08500 | -
3OAR8M10: 8-methyl-3-oxo-decanoyl-ACPNADP+ oxidoreductase | 8-methyl-3-oxo-decanoyl-ACP + H+ + NADPH <-> 8-methyl-3-hydroxy-decanoyl-ACP + NADP+ | cytosol | 1.1.1.100 | BQ2660_RS07125 or BQ2660_RS06480 | -
3OAR8M9: 8-methyl-3-oxo-nonanoyl-ACPNADP+ oxidoreductase | 8-methyl-3-oxo-nonanoyl-ACP + H+ + NADPH <-> 8-methyl-3-hydroxy-nonanoyl-ACP + NADP+ | cytosol | 1.1.1.100 | BQ2660_RS06480 or BQ2660_RS07125 | -
3OAR9M10: 9-methyl-3-oxo-decanoyl-ACPNADP+ oxidoreductase | 9-methyl-3-oxo-decanoyl-ACP + H+ + NADPH <-> 9-methyl-3-hydroxy-decanoyl-ACP + NADP+ | cytosol | 1.1.1.100 | BQ2660_RS07125 or BQ2660_RS06480 | -
3HAD9M10: 9-methyl-3-hydroxy-decanoyl-ACP hydro-lyase | 9-methyl-3-hydroxy-decanoyl-ACP -> 9-methyl-trans-dec-2-enoyl-ACP + H2O | cytosol | 4.2.1.59 | BQ2660_RS08500 | -
3OAS100: 3-oxoacyl-[acyl-carrier-protein] synthase (n-C10:0) | H+ + Malonyl-[acyl-carrier protein] + Octanoyl-ACP (n-C8:0ACP) -> 3-Oxodecanoyl-[acyl-carrier protein] + acyl carrier protein + CO2 | cytosol | 2.3.1.41 | BQ2660_RS08635 | -
3OAR100: 3-oxoacyl-[acyl-carrier-protein] reductase (n-C10:0) | 3-Oxodecanoyl-[acyl-carrier protein] + H+ + NADPH <-> (R)-3-Hydroxydecanoyl-[acyl-carrier protein] + NADP+ | cytosol | 1.1.1.100 | (BQ2660_RS07125 or BQ2660_RS06480) or BQ2660_RS08620 | -
AACPS2: acyl-[acyl-carrier-protein] synthetase  (n-C14:1) | acyl carrier protein + ATP + tetradecenoate (n-C14:1) -> AMP + Diphosphate + cis-tetradec-7-enoyl-[acyl-carrier protein] (n-C14:1) | cytosol | 6.2.1.20 | BQ2660_RS08625 | -
AACPS4: acyl-[acyl-carrier-protein] synthetase  (n-C16:1) | acyl carrier protein + ATP + Hexadecenoate (n-C16:1) -> AMP + cis-hexadec-9-enoyl-[acyl-carrier protein] (n-C16:1) + Diphosphate | cytosol | - | BQ2660_RS08625 | -
AACPS7: acyl-[acyl-carrier-protein] synthetase  (n-C12:0) | acyl carrier protein + ATP + laurate -> AMP + Dodecanoyl-ACP (n-C12:0ACP) + Diphosphate | cytosol | 6.2.1.20 | BQ2660_RS08625 | -
3OAS140: 3-oxoacyl-[acyl-carrier-protein] synthase (n-C14:0) | Dodecanoyl-ACP (n-C12:0ACP) + H+ + Malonyl-[acyl-carrier protein] -> 3-Oxotetradecanoyl-[acyl-carrier protein] + acyl carrier protein + CO2 | cytosol | 2.3.1.41 | BQ2660_RS08635 | -
3OAR140: 3-oxoacyl-[acyl-carrier-protein] reductase (n-C14:0) | 3-Oxotetradecanoyl-[acyl-carrier protein] + H+ + NADPH <-> (R)-3-Hydroxytetradecanoyl-[acyl-carrier protein] + NADP+ | cytosol | 1.1.1.100 | (BQ2660_RS06480 or BQ2660_RS07125) or BQ2660_RS08620 | -
3HAD140: 3-hydroxyacyl-[acyl-carrier-protein] dehydratase (n-C14:0) | (R)-3-Hydroxytetradecanoyl-[acyl-carrier protein] -> H2O + trans-Tetradec-2-enoyl-[acyl-carrier protein] | cytosol | 4.2.1.59 | BQ2660_RS08500 | -
EAR140x: enoyl-[acyl-carrier-protein] reductase (NADH) (n-C14:0) | H+ + NADH + trans-Tetradec-2-enoyl-[acyl-carrier protein] -> Myristoyl-ACP (n-C14:0ACP) + NAD+ | cytosol | 1.3.1.9 | - | -
3OAS160: 3-oxoacyl-[acyl-carrier-protein] synthase (n-C16:0) | H+ + Malonyl-[acyl-carrier protein] + Myristoyl-ACP (n-C14:0ACP) -> 3-Oxohexadecanoyl-[acyl-carrier protein] + acyl carrier protein + CO2 | cytosol | 2.3.1.41 | BQ2660_RS08635 | -
3OAR160: 3-oxoacyl-[acyl-carrier-protein] reductase (n-C16:0) | 3-Oxohexadecanoyl-[acyl-carrier protein] + H+ + NADPH <-> R-3-hydroxypalmitoyl-[acyl-carrier protein] + NADP+ | cytosol | 1.1.1.100 | (BQ2660_RS06480 or BQ2660_RS07125) or BQ2660_RS08620 | -
AACPS8: acyl-[acyl-carrier-protein] synthetase  (n-C10:0) | acyl carrier protein + ATP + Decanoate (n-C10:0) -> AMP + Decanoyl-ACP (n-C10:0ACP) + Diphosphate | cytosol | 6.2.1.20 | BQ2660_RS08625 | -
3OAS120: 3-oxoacyl-[acyl-carrier-protein] synthase (n-C12:0) | Decanoyl-ACP (n-C10:0ACP) + H+ + Malonyl-[acyl-carrier protein] -> 3-Oxododecanoyl-[acyl-carrier protein] + acyl carrier protein + CO2 | cytosol | 2.3.1.41 | BQ2660_RS08635 | -
3OAR120: 3-oxoacyl-[acyl-carrier-protein] reductase (n-C12:0) | 3-Oxododecanoyl-[acyl-carrier protein] + H+ + NADPH <-> (R)-3-Hydroxydodecanoyl-[acyl-carrier protein] + NADP+ | cytosol | 1.1.1.100 | (BQ2660_RS07125 or BQ2660_RS06480) or BQ2660_RS08620 | -
3HAD120: 3-hydroxyacyl-[acyl-carrier-protein] dehydratase (n-C12:0) | (R)-3-Hydroxydodecanoyl-[acyl-carrier protein] -> H2O + trans-Dodec-2-enoyl-[acyl-carrier protein] | cytosol | 4.2.1.59 | BQ2660_RS08500 | -
3OAS180: 3-oxoacyl-[acyl-carrier-protein] synthase (n-C18:0) | H+ + Malonyl-[acyl-carrier protein] + Palmitoyl-ACP (n-C16:0ACP) -> 3-Oxooctadecanoyl-[acyl-carrier protein] + acyl carrier protein + CO2 | cytosol | 2.3.1.41 | BQ2660_RS08635 | -
3OAR180: 3-oxoacyl-[acyl-carrier-protein] reductase (n-C18:0) | 3-Oxooctadecanoyl-[acyl-carrier protein] + H+ + NADPH <-> (R)-3-Hydroxyoctadecanoyl-[acyl-carrier protein] + NADP+ | cytosol | 1.1.1.100 | (BQ2660_RS06480 or BQ2660_RS07125) or BQ2660_RS08620 | -
3HAD180: 3-hydroxyacyl-[acyl-carrier-protein] dehydratase (n-C18:0) | (R)-3-Hydroxyoctadecanoyl-[acyl-carrier protein] -> H2O + trans-octadec-2-enoyl-[acyl-carrier protein] | cytosol | 4.2.1.59 | BQ2660_RS08500 | -
3OAS60: 3-oxoacyl-[acyl-carrier-protein] synthase (n-C6:0) | Butyryl-ACP (n-C4:0ACP) + H+ + Malonyl-[acyl-carrier protein] -> 3-Oxohexanoyl-[acyl-carrier protein] + acyl carrier protein + CO2 | cytosol | 2.3.1.41 | BQ2660_RS08635 | -
3OAR60: 3-oxoacyl-[acyl-carrier-protein] reductase (n-C6:0) | 3-Oxohexanoyl-[acyl-carrier protein] + H+ + NADPH <-> (R)-3-Hydroxyhexanoyl-[acyl-carrier protein] + NADP+ | cytosol | 1.1.1.100 | (BQ2660_RS07125 or BQ2660_RS06480) or BQ2660_RS08620 | -
3HAD60: 3-hydroxyacyl-[acyl-carrier-protein] dehydratase (n-C6:0) | (R)-3-Hydroxyhexanoyl-[acyl-carrier protein] -> H2O + trans-Hex-2-enoyl-[acyl-carrier protein] | cytosol | 4.2.1.59 | BQ2660_RS08500 | -
3OAS80: 3-oxoacyl-[acyl-carrier-protein] synthase (n-C8:0) | H+ + Hexanoyl-ACP (n-C6:0ACP) + Malonyl-[acyl-carrier protein] -> 3-Oxooctanoyl-[acyl-carrier protein] + acyl carrier protein + CO2 | cytosol | 2.3.1.41 | BQ2660_RS08635 | -
3OAR80: 3-oxoacyl-[acyl-carrier-protein] reductase (n-C8:0) | 3-Oxooctanoyl-[acyl-carrier protein] + H+ + NADPH <-> (R)-3-Hydroxyoctanoyl-[acyl-carrier protein] + NADP+ | cytosol | 1.1.1.100 | (BQ2660_RS07125 or BQ2660_RS06480) or BQ2660_RS08620 | -
3HAD80: 3-hydroxyacyl-[acyl-carrier-protein] dehydratase (n-C8:0) | (R)-3-Hydroxyoctanoyl-[acyl-carrier protein] -> H2O + trans-Oct-2-enoyl-[acyl-carrier protein] | cytosol | 4.2.1.59 | BQ2660_RS08500 | -
ACOAD2f: acyl-CoA dehydrogenase (hexanoyl-CoA) | FAD + Hexanoyl-CoA (n-C6:0CoA) <-> FADH2 + trans-Hex-2-enoyl-CoA | cytosol | 1.3.99.3 | BQ2660_RS06450 or BQ2660_RS06515 | -
ACOAD3f: acyl-CoA dehydrogenase (octanoyl-CoA) | FAD + Octanoyl-CoA (n-C8:0CoA) <-> FADH2 + trans-Oct-2-enoyl-CoA | cytosol | 1.3.3.6, 1.3.8.7, 1.3.8.8 | BQ2660_RS06515 or BQ2660_RS06450 | -
ACOAD4f: acyl-CoA dehydrogenase (decanoyl-CoA) | Decanoyl-CoA (n-C10:0CoA) + FAD <-> trans-Dec-2-enoyl-CoA + FADH2 | cytosol | 1.3.99.3 | BQ2660_RS06515 or BQ2660_RS06450 | -
ACOAD5f: acyl-CoA dehydrogenase (dodecanoyl-CoA) | Dodecanoyl-CoA (n-C12:0CoA) + FAD <-> trans-Dodec-2-enoyl-CoA + FADH2 | cytosol | 1.3.3.6, 1.3.8.7, 1.3.8.8 | BQ2660_RS06515 or BQ2660_RS06450 | -
ACOAD7f: acyl-CoA dehydrogenase (hexadecanoyl-CoA) | FAD + Palmitoyl-CoA (n-C16:0CoA) <-> FADH2 + trans-Hexadec-2-enoyl-CoA | cytosol | 1.3.3.6, 1.3.8.7, 1.3.8.8 | BQ2660_RS06515 or BQ2660_RS06450 | -
ECOAH1R: 3-hydroxyacyl-CoA ((R)-3-hydroxybutanoyl-CoA) | (R)-3-hydroxybutanoyl-CoA(4-) <-> crotonoyl-CoA(4-) + H2O | cytosol | 4.2.1.55 | BQ2660_RS10385 or BQ2660_RS06445 | -
KAS14: beta-ketoacyl-ACP synthase | Acetyl-ACP + H+ + Malonyl-[acyl-carrier protein] -> acyl carrier protein + Acetoacetyl-ACP + CO2 | cytosol | 2.3.1.41 | BQ2660_RS08635 | -
3OAR40: 3-oxoacyl-[acyl-carrier-protein] reductase (n-C4:0) | Acetoacetyl-ACP + H+ + NADPH <-> (3R)-3-Hydroxyacyl-[acyl-carrier protein] + NADP+ | cytosol | 1.1.1.100 | (BQ2660_RS07125 or BQ2660_RS06480) or BQ2660_RS08620 | -
3HAD40: 3-hydroxyacyl-[acyl-carrier-protein] dehydratase (n-C4:0) | (3R)-3-Hydroxyacyl-[acyl-carrier protein] -> But-2-enoyl-[acyl-carrier protein] + H2O | cytosol | 4.2.1.59 | BQ2660_RS08500 | -